Organism: Trochodendron aralioides
Source: MapMan bin assignment (PLAZA 5.0)

Genes assigned to this bin (4):
TAR624G0358, TAR636G2082, TAR626G1838, TAR365G0391

MapMan bin: Protein biosynthesis > ribosome biogenesis > small ribosomal subunit (SSU) > SSU proteome > component RPS8
Identifier: 17.1.3.1.9
Parent bin: Protein biosynthesis > ribosome biogenesis > small ribosomal subunit (SSU) > SSU proteome
